L-isoleucine biosynthesis in Jannaschia seosinensis

Class: Amino-acid biosynthesis. Proteins placed by automatic annotation (unreviewed entries).

Sub-pathway: 2-oxobutanoate from L-threonine
Step 1 of 1: threonine ammonia-lyase (EC 4.3.1.19). Genes: ilvA (JSE7799_03447, A0A0M7BG01)
  L-threonine = 2-oxobutanoate + NH4(+) [RHEA:22108]

Sub-pathway: 2-oxobutanoate from pyruvate
Step 1 of 3: (R)-citramalate synthase (EC 2.3.3.21). Genes: leuA_2 (JSE7799_03532, A0A0M7BHC7)
  pyruvate + acetyl-CoA + H2O = (3R)-citramalate + CoA + H(+) [RHEA:19045]

Sub-pathway: L-isoleucine from 2-oxobutanoate
Step 1 of 4: acetolactate synthase (EC 2.2.1.6). Genes: ilvH (JSE7799_03564, A0A0M7BG46), ilvI (JSE7799_03566, A0A0M7BHK2)
  2 pyruvate + H(+) = (2S)-2-acetolactate + CO2 [RHEA:25249]
Step 2 of 4: ketol-acid reductoisomerase (NADP(+)) (EC 1.1.1.86); ketol-acid reductoisomerase [NAD(P)(+)] (EC 1.1.1.383). Genes: ilvC (JSE7799_03838, A0A0M7BI94)
  (2R)-2,3-dihydroxy-3-methylbutanoate + NADP(+) = (2S)-2-acetolactate + NADPH + H(+) [RHEA:22068]
  (2R,3R)-2,3-dihydroxy-3-methylpentanoate + NADP(+) = (S)-2-ethyl-2-hydroxy-3-oxobutanoate + NADPH + H(+) [RHEA:13493]
Step 3 of 4: dihydroxy-acid dehydratase (EC 4.2.1.9). Genes: ilvD (JSE7799_01228, A0A0M7B992)
  (2R)-2,3-dihydroxy-3-methylbutanoate = 3-methyl-2-oxobutanoate + H2O [RHEA:24809]
  (2R,3R)-2,3-dihydroxy-3-methylpentanoate = (S)-3-methyl-2-oxopentanoate + H2O [RHEA:27694]
Step 4 of 4: branched-chain-amino-acid transaminase (EC 2.6.1.42). Genes: ilvE_3 (JSE7799_03469, A0A0M7BFV4)
  L-leucine + 2-oxoglutarate = 4-methyl-2-oxopentanoate + L-glutamate [RHEA:18321]
  L-valine + 2-oxoglutarate = 3-methyl-2-oxobutanoate + L-glutamate [RHEA:24813]
  L-isoleucine + 2-oxoglutarate = (S)-3-methyl-2-oxopentanoate + L-glutamate [RHEA:24801]
